L-threonine biosynthesis in Streptococcus pneumoniae TIGR4

Class: Amino-acid biosynthesis. Proteins placed by automatic annotation (unreviewed entries).

Sub-pathway: L-threonine from L-aspartate
Step 1 of 5: aspartate kinase (EC 2.7.2.4). Genes: SP_0413 (A0A0H2UNM5)
  L-aspartate + ATP = 4-phospho-L-aspartate + ADP [RHEA:23776]
Step 2 of 5: aspartate-semialdehyde dehydrogenase (EC 1.2.1.11). Genes: asd (SP_1013, A0A0H2UPS5)
  L-aspartate 4-semialdehyde + phosphate + NADP(+) = 4-phospho-L-aspartate + NADPH + H(+) [RHEA:24284]
Step 3 of 5: homoserine dehydrogenase (EC 1.1.1.3). Genes: hom (SP_1361, A0A0H2UQH0)
  L-homoserine + NADP(+) = L-aspartate 4-semialdehyde + NADPH + H(+) [RHEA:15761]
